One subsystem of EMBL GEMs Campylobacter corcagiensis CIT 045, a genome-scale metabolic model of Campylobacter corcagiensis CIT 045: 31 reactions and 12 genes.
The model file names no subsystems; reactions are grouped by the subsystem or pathway that their identifiers have in BiGG, VMH, KEGG or MetaCyc, so a group may be only a fragment of its pathway.

- 4-Aminobutanoate [extracellular space] + H+ [extracellular space] ⇌ 4-Aminobutanoate [cytosol] + H+ [cytosol]. 4 aminobutyrate reversible transport in via proton symport, no gene assigned.
- Acetaldehyde [extracellular space] ⇌ Acetaldehyde [cytosol]. Acetaldehyde reversible transport, spontaneous (no gene).
- Butyrate (n-C4:0) [extracellular space] + H+ [extracellular space] ⇌ Butyrate (n-C4:0) [cytosol] + H+ [cytosol]. Butyrate transport via proton symport, reversible, no gene assigned.
- Benzoate [extracellular space] ⇌ Benzoate [cytosol]. Benzoate transport (diffusion), spontaneous (no gene).
- Choline [extracellular space] + H+ [extracellular space] ⇌ Choline [cytosol] + H+ [cytosol]. Choline transport via proton symport, encoded by WP_025803241.1.
- CO2 [extracellular space] ⇌ CO2 [cytosol]. CO2 transporter via diffusion, spontaneous (no gene).
- ATP [cytosol] + H2O [cytosol] + Meso-2,6-Diaminoheptanedioate [extracellular space] → Meso-2,6-Diaminoheptanedioate [cytosol] + ADP [cytosol] + H+ [cytosol] + Phosphate [cytosol]. M-diaminopimelic acid ABC transport, no gene assigned.
- Ethanolamine [extracellular space] ⇌ Ethanolamine [cytosol]. Ethanolamine transport via diffusion  extracellular, no gene assigned.
- Ethanol [extracellular space] ⇌ Ethanol [cytosol]. Ethanol reversible transport, no gene assigned.
- Fumarate [extracellular space] + 3 H+ [extracellular space] → Fumarate [cytosol] + 3 H+ [cytosol]. Fumarate transport via proton symport (3 H), encoded by WP_025803465.1.
- Glycerol [cytosol] ⇌ Glycerol [extracellular space]. Glycerol transport via channel, no gene assigned.
- H2O [extracellular space] ⇌ H2O [cytosol]. H2O transport via diffusion, spontaneous (no gene).
- Hydrogen sulfide [extracellular space] ⇌ Hydrogen sulfide [cytosol]. H2St, spontaneous (no gene).
- Nicotinate [extracellular space] → Nicotinate [cytosol]. Nicotinic acid transport, no gene assigned.
- Sodium [cytosol] + H+ [extracellular space] → H+ [cytosol] + Sodium [extracellular space]. Sodium proton antiporter  HNA is 11, encoded by WP_025801909.1 or WP_025803210.1.
- 2 Sodium [cytosol] + 3 H+ [extracellular space] → 3 H+ [cytosol] + 2 Sodium [extracellular space]. Sodium proton antiporter (H:NA is 1.5), encoded by WP_025802135.1.
- Ammonium [extracellular space] ⇌ Ammonium [cytosol]. Ammonia reversible transport, spontaneous (no gene).
- NMN [extracellular space] → NMN [cytosol]. NMN permease, no gene assigned.
- O2 [extracellular space] ⇌ O2 [cytosol]. O2 transport  diffusion, spontaneous (no gene).
- H+ [extracellular space] + Phosphate [extracellular space] ⇌ H+ [cytosol] + Phosphate [cytosol]. Phosphate reversible transport via symport, encoded by WP_025803071.1.
- H+ [extracellular space] + L-Proline [extracellular space] ⇌ H+ [cytosol] + L-Proline [cytosol]. L proline reversible transport via proton symport, encoded by WP_034971449.1.
- Sodium [extracellular space] + L-Proline [extracellular space] → Sodium [cytosol] + L-Proline [cytosol]. Na+/Proline-L symporter, encoded by WP_025802659.1 or WP_034971449.1.
- Ornithine [cytosol] + Putrescine [extracellular space] ⇌ Putrescine [cytosol] + Ornithine [extracellular space]. Putrescine/ornithine antiporter, no gene assigned.
- Sodium [extracellular space] + L-Serine [extracellular space] → Sodium [cytosol] + L-Serine [cytosol]. L-serine via sodium symport, encoded by WP_025803793.1.
- Spermidine [cytosol] + H+ [extracellular space] → H+ [cytosol] + Spermidine [extracellular space]. Spermidine transport out via proton antiport, encoded by WP_025801806.1.
- H+ [extracellular space] + Succinate [extracellular space] ⇌ H+ [cytosol] + Succinate [cytosol]. Succinate transport via proton symport, encoded by WP_025803410.1.
- Sodium [extracellular space] + Thymidine [extracellular space] → Sodium [cytosol] + Thymidine [cytosol]. Thymidine transport in via sodium symport, no gene assigned.
- H+ [extracellular space] + Thiamin [extracellular space] → H+ [cytosol] + Thiamin [cytosol]. Thiamine transport in via proton symport, no gene assigned.
- Sodium [extracellular space] + L-Threonine [extracellular space] → Sodium [cytosol] + L-Threonine [cytosol]. L-threonine  via sodium symport, encoded by WP_025803793.1.
- Uracil [extracellular space] ⇌ Uracil [cytosol]. Uracil transport via facilated diffusion, encoded by WP_025802527.1.
- Xanthine [extracellular space] ⇌ Xanthine [cytosol]. Xanthine reversible transport, no gene assigned.

Genes: WP_025803241.1, WP_025803465.1, WP_025801909.1, WP_025803210.1, WP_025802135.1, WP_025803071.1, WP_034971449.1, WP_025802659.1, WP_025803793.1, WP_025801806.1, WP_025803410.1, WP_025802527.1

Subsystem: Transport, extracellular